Organism: Homo sapiens
Evidence: text mining, prediction, high-throughput screens or automatic expansion of pathway diagrams; not curated as such by hand

Text-mined or predicted regulation:
CHKA (Choline kinase alpha) acts on [this gene product] [REACH, Sparser; PMID 17435750, 32158381]
IGF1 (Insulin-like growth factor 1) acts on [this gene product] [REACH, Sparser; PMID 22357867]
[this gene product] ([this gene product]) induces transcription of [this gene product] [ExTRI; PMID 11238932, 23660594]
FOXD1 (Forkhead box protein D1) represses transcription of [this gene product] [GEREDB; PMID 19450575]
KDM5B (Lysine-specific demethylase 5B) induces transcription of [this gene product] [GEREDB; PMID 17973255]
PAX3 (Paired box protein Pax-3) represses transcription of [this gene product] [GEREDB; PMID 19149881]
PAX6 (Paired box protein Pax-6) induces transcription of [this gene product] [ExTRI, ReMap, DoRothEA confidence D; PMID 21418559]
Transcription factors without a cited paper, each regulates transcription of [this gene product]: CTCF, E2F4, EGR1, FOS, SOX2, STAT1 [PAZAR, DoRothEA confidence D]; CTCFL, KLF9, PCGF2 [ReMap, DoRothEA confidence D]; SUZ12, TCF12 [ENCODE-proximal]
Phosphorylation at Ser19 by CHKA [REACH, Sparser; PMID 17435750, 32158381]
Phosphorylation at Thr279 by IGF1 [REACH, Sparser; PMID 22357867]

Target: FOXG1
Identifier: P55316
Protein name: Forkhead box protein G1